Pathway: Galactose metabolism - Streptococcus sanguinis
KEGG pathway ssa00052
Organism: Streptococcus sanguinis (Prokaryotes > Bacteria > Bacilli > Streptococcus)
Genes are placed on KEGG's reference pathway by orthology. The organism may not use every step.
Class: Metabolism > Carbohydrate metabolism

Galactose degradation, Leloir pathway, galactose => alpha-D-glucose-1P (module M00632, complete in this genome)
1) D-Galactose <=> alpha-D-Galactose (R10619, EC 5.1.3.3). Catalysed by aldose 1-epimerase: galM (SSA_0062).
2) alpha-D-Galactose => alpha-D-Galactose 1-phosphate. ATP + alpha-D-Galactose <=> ADP + alpha-D-Galactose 1-phosphate (R01092, EC 2.7.1.6). Catalysed by galactokinase: galK (SSA_1008).
3) alpha-D-Galactose 1-phosphate + UDP-glucose <=> UDP-alpha-D-galactose + D-Glucose 1-phosphate. UDP-glucose + alpha-D-Galactose 1-phosphate <=> D-Glucose 1-phosphate + UDP-alpha-D-galactose (R00955, EC 2.7.7.12). Catalysed by UDPglucose--hexose-1-phosphate uridylyltransferase: galT (SSA_1009).
4) UDP-alpha-D-galactose <=> UDP-glucose. UDP-glucose <=> UDP-alpha-D-galactose (R00291, EC 5.1.3.2). Catalysed by UDP-glucose 4-epimerase: galE (SSA_1010).

Further reactions
  D-Tagatose 6-phosphate <=> D-Tagatose 1,6-bisphosphate. D-Tagatose 6-phosphate + ATP <=> D-Tagatose 1,6-bisphosphate + ADP (R03236, EC 2.7.1.11, 2.7.1.144). Catalysed by 6-phosphofructokinase 1: pfk (SSA_0847); tagatose 6-phosphate kinase: lacC (SSA_1697).
  D-Tagatose 1,6-bisphosphate <=> Glycerone phosphate + D-Glyceraldehyde 3-phosphate (R01069, EC 4.1.2.40). Catalysed by tagatose 1,6-diphosphate aldolase: SSA_0061, lacD (SSA_1696).
  D-Tagatose 6-phosphate <=> D-Tagatose 1,6-bisphosphate. CTP + D-Tagatose 6-phosphate <=> CDP + D-Tagatose 1,6-bisphosphate (R03237, EC 2.7.1.11). Catalysed by 6-phosphofructokinase 1: pfk.
  D-Tagatose 6-phosphate <=> D-Tagatose 1,6-bisphosphate. UTP + D-Tagatose 6-phosphate <=> UDP + D-Tagatose 1,6-bisphosphate (R03238, EC 2.7.1.11). Catalysed by 6-phosphofructokinase 1: pfk.
  D-Tagatose 6-phosphate <=> D-Tagatose 1,6-bisphosphate. ITP + D-Tagatose 6-phosphate <=> IDP + D-Tagatose 1,6-bisphosphate (R03239, EC 2.7.1.11). Catalysed by 6-phosphofructokinase 1: pfk.
  Galactitol => Galactitol 1-phosphate. Galactitol + Protein N(pi)-phospho-L-histidine <=> Galactitol 1-phosphate + Protein histidine (R05570, EC 2.7.1.200). Catalysed by galactitol PTS system EIIC component: SSA_2084.
  alpha-D-Glucose <=> alpha-D-Glucose 6-phosphate. ATP + alpha-D-Glucose <=> ADP + alpha-D-Glucose 6-phosphate (R01786, EC 2.7.1.2). Catalysed by glucokinase: glcK (SSA_1090).
  Lactose => Lactose 6'-phosphate. Protein N(pi)-phospho-L-histidine + Lactose <=> Protein histidine + Lactose 6'-phosphate (R04393, EC 2.7.1.207). Catalysed by lactose PTS system EIIA component: lacF (SSA_1694); lactose PTS system EIICB component: lacE (SSA_1693).
  Lactose 6'-phosphate => D-Galactose 6-phosphate. Lactose 6'-phosphate + H2O <=> beta-D-Glucose + D-Galactose 6-phosphate (R03256, EC 3.2.1.85). Catalysed by 6-phospho-beta-galactosidase: lacG (SSA_1692).
  D-Galactose 6-phosphate <=> D-Tagatose 6-phosphate (R03240, EC 5.3.1.26). Catalysed by galactose-6-phosphate isomerase: lacB (SSA_1698), lacA (SSA_1699).
  Galactan => D-Galactose. Galactan + H2O <=> D-Galactose + Galactan (R01105, EC 3.2.1.23). Catalysed by beta-galactosidase: SSA_0053, SSA_0271.
  alpha-D-Galactosyl-(1->3)-1D-myo-inositol <=> D-Galactose + myo-Inositol. alpha-D-Galactosyl-(1->3)-1D-myo-inositol + H2O <=> myo-Inositol + D-Galactose (R01194, EC 3.2.1.22). Catalysed by alpha-galactosidase: SSA_1002, SSA_0419.
  Raffinose => Sucrose. Raffinose + H2O <=> D-Galactose + Sucrose (R01103, EC 3.2.1.22). Catalysed by alpha-galactosidase: SSA_1002, SSA_0419.
  Sucrose => D-Glucose + D-Fructose. Sucrose + H2O <=> D-Fructose + D-Glucose (R00801, EC 3.2.1.26). Catalysed by beta-fructofuranosidase: scrB (SSA_0455).
  Raffinose => Melibiose. Raffinose + H2O <=> Melibiose + D-Fructose (R02410, EC 3.2.1.26). Catalysed by beta-fructofuranosidase: scrB.
  Melibiose => D-Galactose + D-Glucose. Melibiose + H2O <=> D-Galactose + D-Glucose (R01101, EC 3.2.1.22). Catalysed by alpha-galactosidase: SSA_1002, SSA_0419.
  Stachyose => D-Galactose + Raffinose. Stachyose + H2O <=> Raffinose + D-Galactose (R03634, EC 3.2.1.22). Catalysed by alpha-galactosidase: SSA_1002, SSA_0419.
  Stachyose => D-Gal alpha 1->6D-Gal alpha 1->6D-Glucose. Stachyose + H2O <=> D-Gal alpha 1->6D-Gal alpha 1->6D-Glucose + D-Fructose (R03635, EC 3.2.1.26). Catalysed by beta-fructofuranosidase: scrB.
  D-Gal alpha 1->6D-Gal alpha 1->6D-Glucose => Melibiose + D-Galactose. D-Gal alpha 1->6D-Gal alpha 1->6D-Glucose + H2O <=> D-Galactose + Melibiose (R05549, EC 3.2.1.22). Catalysed by alpha-galactosidase: SSA_1002, SSA_0419.
  D-Glucose 1-phosphate <=> UDP-glucose. UTP + D-Glucose 1-phosphate <=> Diphosphate + UDP-glucose (R00289, EC 2.7.7.9). Catalysed by UTP--glucose-1-phosphate uridylyltransferase: galU (SSA_2169).
  D-Glucose 1-phosphate <=> alpha-D-Glucose 6-phosphate (R00959, EC 5.4.2.2). Catalysed by phosphoglucomutase: pgm (SSA_1204).
  3-beta-D-Galactosyl-sn-glycerol <=> Glycerol + D-Galactose. 3-beta-D-Galactosyl-sn-glycerol + H2O <=> D-Galactose + Glycerol (R01104, EC 3.2.1.22). Catalysed by alpha-galactosidase: SSA_1002, SSA_0419.
  Epimelibiose <=> D-Mannose + D-Galactose. Epimelibiose + H2O <=> D-Mannose + D-Galactose (R01329, EC 3.2.1.22). Catalysed by alpha-galactosidase: SSA_1002, SSA_0419.
  Melibiitol <=> D-Sorbitol + D-Galactose. Melibiitol + H2O <=> D-Sorbitol + D-Galactose (R02926, EC 3.2.1.22). Catalysed by alpha-galactosidase: SSA_1002, SSA_0419.
  N-Acetyl-D-galactosamine => N-Acetyl-D-galactosamine 6-phosphate. N-Acetyl-D-galactosamine + Protein N(pi)-phospho-L-histidine <=> N-Acetyl-D-galactosamine 6-phosphate + Protein histidine (R08366, EC 2.7.1.-). Catalysed by N-acetylgalactosamine PTS system EIIA component: SSA_0219.
  D-Galactosamine 6-phosphate => D-Tagatose 6-phosphate. D-Galactosamine 6-phosphate + H2O <=> D-Tagatose 6-phosphate + Ammonia (R08365, EC 3.5.99.-). Catalysed by D-galactosamine 6-phosphate deaminase/isomerase: agaS (SSA_0060).
  D-Galactosamine => D-Galactosamine 6-phosphate. D-Galactosamine + Protein N(pi)-phospho-L-histidine <=> D-Galactosamine 6-phosphate + Protein histidine (R08367, EC 2.7.1.-). Catalysed by N-acetylgalactosamine PTS system EIIA component: SSA_0219.

Modules complete in this genome
  Galactose degradation, Leloir pathway, galactose => alpha-D-glucose-1P (M00632)
  UDP-Gal biosynthesis, Gal => UDP-Gal (M00554)
